A KEGG organism pathway
Organism: Arcobacter cloacae (Prokaryotes > Bacteria > Campylobacterota > Arcobacter)
Projected from a reference pathway through KEGG orthologs, so not all of it need apply to this organism.

[Genes]
- fliE (ACLO_2201): flagellar proximal rod protein FliE [K02408]
- fliF (ACLO_2220): flagellar inner membrane MS-ring protein FliF [K02409]
- fliG (ACLO_2219): flagellar motor switch C-ring protein FliG [K02410]
- fliH (ACLO_2218): flagellar export apparatus, cytoplasmic ATPase complex, FliH component [K02411]
- fliI (ACLO_2195): flagellar export apparatus, cytoplasmic ATPase complex, FliI component [K02412; EC 7.4.2.8]
- ACLO_1475: hypothetical protein [K02413]
- fliL (ACLO_0335): flagellar motor-associated protein FliL [K02415]
- fliM (ACLO_0329): flagellar motor switch C-ring protein FliM [K02416]
- fliY (ACLO_2210): flagellar motor switch C-ring protein FliY [K02417]
- fliN (ACLO_2217): flagellar motor switch C-ring protein FliN [K02417]
- fliP (ACLO_1097): flagellar export apparatus, transmembrane gate complex, FliP component [K02419]
- fliQ (ACLO_0332): flagellar export apparatus, transmembrane gate complex, FliQ component [K02420]
- fliR (ACLO_2198): flagellar export apparatus, transmembrane gate complex, FliR component [K02421]
- flhA (ACLO_2193): flagellar export apparatus, transmembrane gate complex, FlhA component [K02400]
- flhB (ACLO_2197): flagellar export apparatus, transmembrane gate complex, FlhB component [K02401]
- flgB (ACLO_2221): flagellar proximal rod protein FlgB [K02387]
- flgC (ACLO_2200): flagellar proximal rod protein FlgC [K02388]
- flgD (ACLO_2216): flagellar hook assembly protein [K02389]
- flgE2 (ACLO_2214): flagellar hook protein, epsilonproteobacterial variant [K02390]
- flgE (ACLO_2215): flagellar hook protein [K02390]
- flgG (ACLO_2222): flagellar distal rod protein FlgG [K02391]
- flgF (ACLO_2225): flagellar distal rod protein FlgF [K02392]
- flgH (ACLO_0337): flagellar outer membrane L-ring protein FlgH [K02393]
- flgI (ACLO_0330): flagellar peptidoglycan-localized P-ring protein FlgI [K02394]
- ACLO_2207: putative flagellar rod assembly protein FlgJ [K02395]
- flgK (ACLO_0338): proximal flagellar hook-filament junction protein [K02396]
- flgL (ACLO_2194): distal flagellar hook-filament junction protein [K02397]
- fla (ACLO_2498): flagellin [K02406]
- ACLO_1511: putative flagellar protein [K02406]
- fliD (ACLO_0339): flagellar filament cap protein [K02407]
- fliS (ACLO_0340): flagellar chaperone FliS [K02422]
- motAII (ACLO_2209): flagellar motor stator protein [K02556]
- motBII (ACLO_2208): flagellar motor stator protein [K02557]
- ACLO_0416: OmpA domain-containing protein [K02557]
- rpoD (ACLO_1555): RNA polymerase sigma70 factor [K03086]

This pathway is Flagellar assembly - Arcobacter cloacae.
KEGG pathway aclo02040
Class: Cellular Processes > Cell motility
